Glycerophospholipid metabolism in Bradyrhizobium stylosanthis

Class: Membrane lipid metabolism. Proteins placed by automatic annotation (unreviewed entries).

Member: glycerol-3-phosphate dehydrogenase [NAD(P)(+)] (EC 1.1.1.94); glycerol-3-phosphate dehydrogenase (NAD(+)) (EC 1.1.1.8). Genes: gpsA (FBZ96_1011117, A0A560ED56)
  sn-glycerol 3-phosphate + NAD(+) = dihydroxyacetone phosphate + NADH + H(+) [RHEA:11092]
  sn-glycerol 3-phosphate + NADP(+) = dihydroxyacetone phosphate + NADPH + H(+) [RHEA:11096]
